# Fbxo43
Organism: Mus musculus (translated from human by orthology)
Identifier: A0A2I3BQX6

Regulation collected from pathway and interaction resources:
Camk2a (Calcium/calmodulin-dependent protein kinase type II subunit alpha) activates (majority of sources) or inhibits Fbxo43 [PhosphoSite, SIGNOR, Wang, iPTMnet; PMID 16407128]
Signalling regulators without a cited paper, each inhibits Fbxo43: Btrc, Camk2b, Camk2g, Ccnb1, Cdk1, Cul1, Fbxw11, Plk1, Rbx1 [Wang]; Skp1 [HuRI, Wang]
Signalling regulators without a cited paper, each activates Fbxo43: Ppp2ca, Ppp2cb, Ppp2r1b [Wang]; Ppp2r1a [HuRI, Wang]
E2f1 (Transcription factor E2F1) induces transcription of Fbxo43 [ARACNe-GTEx, TFactS, DoRothEA confidence A; PMID 18439978]